orange1.1g030727m.g targets
Citrus sinensis, PlantRegMap

Method: promoter scan with the factor's binding motif, no further support

Genes with the motif in their promoter (231):
orange1.1g005548m.g, orange1.1g041147m.g, orange1.1g027726m.g, orange1.1g039408m.g, orange1.1g046725m.g, orange1.1g000334m.g, orange1.1g021420m.g, orange1.1g046317m.g, orange1.1g001466m.g, orange1.1g028855m.g, orange1.1g008575m.g, orange1.1g025225m.g, orange1.1g029256m.g, orange1.1g000555m.g, orange1.1g000115m.g, orange1.1g045296m.g, orange1.1g001684m.g, orange1.1g040206m.g, orange1.1g040159m.g, orange1.1g033423m.g, orange1.1g000467m.g, orange1.1g023278m.g, orange1.1g042578m.g, orange1.1g027017m.g, orange1.1g035814m.g,
orange1.1g036775m.g, orange1.1g048287m.g, orange1.1g031118m.g, orange1.1g047598m.g, orange1.1g023266m.g, orange1.1g013004m.g, orange1.1g040253m.g, orange1.1g000705m.g, orange1.1g040521m.g, orange1.1g044485m.g, orange1.1g007464m.g, orange1.1g016065m.g, orange1.1g012335m.g, orange1.1g035036m.g, orange1.1g024192m.g, orange1.1g047339m.g, orange1.1g016140m.g, orange1.1g047792m.g, orange1.1g044780m.g, orange1.1g031402m.g, orange1.1g013774m.g, orange1.1g012083m.g, orange1.1g040581m.g, orange1.1g041268m.g, orange1.1g044661m.g,
orange1.1g015435m.g, orange1.1g041680m.g, orange1.1g033512m.g, orange1.1g002433m.g, orange1.1g023287m.g, orange1.1g001082m.g, orange1.1g001522m.g, orange1.1g009761m.g, orange1.1g001782m.g, orange1.1g014007m.g, orange1.1g046689m.g, orange1.1g016643m.g, orange1.1g002132m.g, orange1.1g021323m.g, orange1.1g041333m.g, orange1.1g018804m.g, orange1.1g036873m.g, orange1.1g006932m.g, orange1.1g040905m.g, orange1.1g039128m.g, orange1.1g048522m.g, orange1.1g011050m.g, orange1.1g048020m.g, orange1.1g008645m.g, orange1.1g000912m.g,
orange1.1g040893m.g, orange1.1g044801m.g, orange1.1g041165m.g, orange1.1g031133m.g, orange1.1g046338m.g, orange1.1g040489m.g, orange1.1g014721m.g, orange1.1g029177m.g, orange1.1g015767m.g, orange1.1g001265m.g, orange1.1g028419m.g, orange1.1g031839m.g, orange1.1g023627m.g, orange1.1g041250m.g, orange1.1g003721m.g, orange1.1g038157m.g, orange1.1g039804m.g, orange1.1g032475m.g, orange1.1g038450m.g, orange1.1g029655m.g, orange1.1g040632m.g, orange1.1g021635m.g, orange1.1g043530m.g, orange1.1g037817m.g, orange1.1g037051m.g,
orange1.1g007535m.g, orange1.1g040871m.g, orange1.1g002150m.g, orange1.1g033188m.g, orange1.1g030042m.g, orange1.1g018685m.g, orange1.1g037547m.g, orange1.1g033785m.g, orange1.1g008840m.g, orange1.1g037578m.g, orange1.1g015428m.g, orange1.1g038588m.g, orange1.1g030404m.g, orange1.1g014092m.g, orange1.1g042257m.g, orange1.1g023805m.g, orange1.1g038133m.g, orange1.1g020841m.g, orange1.1g013108m.g, orange1.1g007240m.g, orange1.1g042808m.g, orange1.1g005156m.g, orange1.1g029205m.g, orange1.1g033123m.g, orange1.1g016941m.g,
orange1.1g044282m.g, orange1.1g026791m.g, orange1.1g028809m.g, orange1.1g047239m.g, orange1.1g016060m.g, orange1.1g032756m.g, orange1.1g011621m.g, orange1.1g039370m.g, orange1.1g032429m.g, orange1.1g044066m.g, orange1.1g040099m.g, orange1.1g007517m.g, orange1.1g033725m.g, orange1.1g035010m.g, orange1.1g042331m.g, orange1.1g042500m.g, orange1.1g032000m.g, orange1.1g043957m.g, orange1.1g038643m.g, orange1.1g002071m.g, orange1.1g033744m.g, orange1.1g018821m.g, orange1.1g044874m.g, orange1.1g046003m.g, orange1.1g024854m.g,
orange1.1g046963m.g, orange1.1g044515m.g, orange1.1g002278m.g, orange1.1g039331m.g, orange1.1g042392m.g, orange1.1g036738m.g, orange1.1g035372m.g, orange1.1g044533m.g, orange1.1g007320m.g, orange1.1g006333m.g, orange1.1g014565m.g, orange1.1g042992m.g, orange1.1g000828m.g, orange1.1g041899m.g, orange1.1g037094m.g, orange1.1g013155m.g, orange1.1g036298m.g, orange1.1g041898m.g, orange1.1g040291m.g, orange1.1g042290m.g, orange1.1g038775m.g, orange1.1g045366m.g, orange1.1g033135m.g, orange1.1g041517m.g, orange1.1g037186m.g,
orange1.1g014400m.g, orange1.1g044181m.g, orange1.1g021771m.g, orange1.1g024174m.g, orange1.1g010045m.g, orange1.1g021626m.g, orange1.1g023360m.g, orange1.1g035461m.g, orange1.1g030421m.g, orange1.1g042333m.g, orange1.1g027808m.g, orange1.1g033587m.g, orange1.1g010916m.g, orange1.1g015439m.g, orange1.1g044107m.g, orange1.1g034887m.g, orange1.1g036973m.g, orange1.1g038876m.g, orange1.1g048582m.g, orange1.1g035813m.g, orange1.1g048108m.g, orange1.1g039291m.g, orange1.1g046942m.g, orange1.1g034082m.g, orange1.1g039454m.g,
orange1.1g031464m.g, orange1.1g033873m.g, orange1.1g033509m.g, orange1.1g040287m.g, orange1.1g019223m.g, orange1.1g039315m.g, orange1.1g020671m.g, orange1.1g037309m.g, orange1.1g039694m.g, orange1.1g014917m.g, orange1.1g012594m.g, orange1.1g041991m.g, orange1.1g041414m.g, orange1.1g046521m.g, orange1.1g047020m.g, orange1.1g019002m.g, orange1.1g047073m.g, orange1.1g040599m.g, orange1.1g019433m.g, orange1.1g032228m.g, orange1.1g004424m.g, orange1.1g048087m.g, orange1.1g037065m.g, orange1.1g040030m.g, orange1.1g046651m.g,
orange1.1g036136m.g, orange1.1g005195m.g, orange1.1g043106m.g, orange1.1g048458m.g, orange1.1g019533m.g, orange1.1g004768m.g
